EMBL GEMs Bacillus dakarensis Marseille P3515: Fatty acid activation
Organism: Bacillus dakarensis Marseille P3515
3 reactions and 4 genes.
The model file names no subsystems; reactions are grouped by the subsystem or pathway that their identifiers have in BiGG, VMH, KEGG or MetaCyc, so a group may be only a fragment of its pathway.

1. Fatty acid  CoA ligase  hexadecanoate (FACOAL160), EC 6.2.1.3
   ATP + CoA + Hexadecanoate (n-C16:0) => AMP + Palmitoyl-CoA (n-C16:0CoA) + Diphosphate  (cytosol)
   Genes: WP_077211123.1 or WP_077212228.1 or WP_077213290.1 or WP_077214182.1

2. Fatty acid  CoA ligase  hexadecenoate (FACOAL161)
   ATP + CoA + Hexadecenoate (n-C16:1) => AMP + Hexadecenoyl-CoA (n-C16:1CoA) + Diphosphate  (cytosol)
   Genes: WP_077211123.1 or WP_077213290.1 or WP_077214182.1

3. Fatty acid  CoA ligase  octadecenoate (FACOAL181)
   ATP + CoA + Octadecenoate (n-C18:1) => AMP + Octadecenoyl-CoA (n-C18:1CoA) + Diphosphate  (cytosol)
   Genes: WP_077211123.1 or WP_077213290.1 or WP_077214182.1

Genes: WP_077211123.1, WP_077212228.1, WP_077213290.1, WP_077214182.1